Cell division > DNA replication > preinitiation > DNA topoisomerase (TOP1)
Lotus japonicus, MapMan bin assignment (MapMan store resource 543)

Identifier: 13.1.1.5
Parent bin: Cell division > DNA replication > preinitiation

Genes assigned to this bin (1):
- lotjagi3g1v0544200
